# D-Amino acid metabolism - Ferribacterium limneticum
KEGG pathway fle00470
Organism: Ferribacterium limneticum (Prokaryotes > Bacteria > Betaproteobacteria > Ferribacterium)
Genes are placed on KEGG's reference pathway by orthology. The organism may not use every step.
Class: Metabolism > Metabolism of other amino acids

Reactions:
D-Ornithine <=> 5-Amino-2-oxopentanoic acid. D-Ornithine + 2-Oxo acid <=> 5-Amino-2-oxopentanoic acid + D-Amino acid (R02459, EC 2.6.1.21). Catalysed by D-alanine transaminase: KI610_01575.
D-Arginine <=> 5-Guanidino-2-oxopentanoate. D-Arginine + 2-Oxo acid <=> 5-Guanidino-2-oxopentanoate + D-Amino acid (R02924, EC 2.6.1.21). Catalysed by D-alanine transaminase: KI610_01575.
L-Alanine <=> D-Alanine (R00401, EC 5.1.1.1). Catalysed by alanine racemase: alr (KI610_11410).
D-Alanine <=> Pyruvate. D-Alanine + 2-Oxoglutarate <=> Pyruvate + D-Glutamate (R01148, EC 2.6.1.21). Catalysed by D-alanine transaminase: KI610_01575.
D-Alanine => D-Alanyl-D-alanine. ATP + 2 D-Alanine <=> ADP + Orthophosphate + D-Alanyl-D-alanine (R01150, EC 6.3.2.4). Catalysed by D-alanine-D-alanine ligase: KI610_02990.
D-Alanine <=> Pyruvate. D-Amino acid + Pyruvate <=> 2-Oxo acid + D-Alanine (R01344, EC 2.6.1.21). Catalysed by D-alanine transaminase: KI610_01575.
D-Glutamine => D-Glutamate. D-Glutamine + H2O <=> D-Glutamate + Ammonia (R01579, EC 3.5.1.38). Catalysed by glutamin-(asparagin-)ase: KI610_03125.
D-Glutamate => UDP-N-acetylmuramoyl-L-alanyl-D-glutamate. ATP + UDP-N-acetylmuramoyl-L-alanine + D-Glutamate <=> ADP + Orthophosphate + UDP-N-acetylmuramoyl-L-alanyl-D-glutamate (R02783, EC 6.3.2.9). Catalysed by UDP-N-acetylmuramoylalanine--D-glutamate ligase: murD (KI610_02970).
L-Glutamate <=> D-Glutamate (R00260, EC 5.1.1.3). Catalysed by glutamate racemase: murI (KI610_07465).
D-Phenylalanine => Phenylpyruvate. D-Phenylalanine + H2O + Quinone <=> Phenylpyruvate + Ammonia + Hydroquinone (R01374, EC 1.4.5.1). Catalysed by D-amino-acid dehydrogenase: KI610_18060.
D-Phenylalanine <=> Phenylpyruvate. D-Phenylalanine + 2-Oxoglutarate <=> Phenylpyruvate + D-Glutamate (R01582, EC 2.6.1.21). Catalysed by D-alanine transaminase: KI610_01575.
LL-2,6-Diaminoheptanedioate <=> meso-2,6-Diaminoheptanedioate (R02735, EC 5.1.1.7). Catalysed by diaminopimelate epimerase: dapF (KI610_01030).
meso-2,6-Diaminoheptanedioate => L-Lysine. meso-2,6-Diaminoheptanedioate <=> L-Lysine + CO2 (R00451, EC 4.1.1.20). Catalysed by diaminopimelate decarboxylase: lysA (KI610_01105), KI610_10635.
D-Lysine => 6-Amino-2-oxohexanoate. D-Lysine + 2-Oxo acid <=> 6-Amino-2-oxohexanoate + D-Amino acid (R02851, EC 2.6.1.21). Catalysed by D-alanine transaminase: KI610_01575.
